L-proline degradation into L-glutamate in Rhizopus stolonifer

Class: Amino-acid degradation. Proteins placed by automatic annotation (unreviewed entries).

Sub-pathway: L-glutamate from L-proline
Step 2 of 2: L-glutamate gamma-semialdehyde dehydrogenase (EC 1.2.1.88). Genes: PUT2_2 (CU098_005750, A0A367IZL7)
  L-glutamate 5-semialdehyde + NAD(+) + H2O = L-glutamate + NADH + 2 H(+) [RHEA:30235]
